Salvage Pathways of Pyrimidine Deoxyribonucleotides (SMP0506960)

Organism: Raoultella planticola
Category: Metabolite Pathway / Metabolic
Propagated by homology from SMP0002073

Summary:
The pathway begins with the introduction of deoxycytidine into the cytosol, either through a nupG symporter or a nupC symporter. Once inside it is deaminated when reacting with a water molecule, a hydrogen ion and a deoxycytidine deaminase resulting in the release of an ammonium and a deoxyuridine. Deoxyuridine can also be imported through a nupG symporter or a nupC symporter. Deoxyuridine can react with an ATP through a deoxyuridine kinase resulting in the release of a ADP , a hydrogen ion and a dUMP. Deoxyuridine can also react with a phosphate through a uracil phosphorylase resulting in the release of a uracil and a deoxy-alpha-D-ribose 1-phosphate. This compound in turn reacts with a thymine through a thymidine phosphorylase resulting in the release of a phosphate and a thymidine. Thymidine in turn reacts with an ATP through a thymidine kinase resulting in a release of an ADP, a hydrogen ion and a dTMP

Genes in the diagram:
DN603_01975, tdk, DN603_30765, cdd

Compounds and other labels in the diagram:
5-Thymidylic acid; Adenosine diphosphate; Adenosine triphosphate; Ammonium; Deoxycytidine; Deoxyribose 1-phosphate; Deoxyuridine; Hydrogen Ion; Phosphate; Thymidine; Thymine; Uracil; Water